Lipid A biosynthesis in Lelliottia steviae LST-1

Genome GCF_015209785.1 (Gammaproteobacteria); 9 of 9 orthologous groups present.

- LpxA, Acyl-[acyl carrier protein]--UDP-N-acetylglucosamine O-acyltransferase (COG1043; EC 2.3.1.129): INR88_RS09735 (WP_062569884.1, 256 aa)
  a (3R)-hydroxyacyl-[ACP] + UDP-N-acetyl-alpha-D-glucosamine = a UDP-3-O-[(3R)-3-hydroxyacyl]-N-acetyl-alpha-D-glucosamine + holo-[ACP]
- LpxC, UDP-3-O-acyl-N-acetylglucosamine deacetylase (COG0774; EC 3.5.1.108): INR88_RS12905 (WP_062568624.1, 303 aa)
  a UDP-3-O-[(3R)-3-hydroxyacyl]-N-acetyl-alpha-D-glucosamine + H2O = a UDP-3-O-[(3R)-3-hydroxyacyl]-alpha-D-glucosamine + acetate
- LpxD, UDP-3-O-[3-hydroxymyristoyl] glucosamine N-acyltransferase (COG1044; EC 2.3.1.191): INR88_RS09745 (WP_193987560.1, 346 aa)
  a UDP-3-O-[(3R)-3-hydroxyacyl]-alpha-D-glucosamine + a (3R)-hydroxyacyl-[ACP] = a UDP-2-N,3-O-bis[(3R)-3-hydroxyacyl]-alpha-D-glucosamine + holo-[ACP] + H(+)
- LpxB, Lipid A disaccharide synthetase (COG0763; EC 2.4.1.182): INR88_RS09700 (WP_062569890.1, 385 aa)
  a lipid X + a UDP-2-N,3-O-bis[(3R)-3-hydroxyacyl]-alpha-D-glucosamine = a lipid A disaccharide + UDP + H(+)
- LpxK, Tetraacyldisaccharide-1-P 4'-kinase (Lipid A 4'-kinase) (COG1663; EC 2.7.1.130): INR88_RS06760 (WP_193988764.1, 325 aa)
  a lipid A disaccharide + ATP = a lipid IVA + ADP + H(+)
- KdsA, 3-deoxy-D-manno-octulosonic acid (KDO) 8-phosphate synthase (COG2877; EC 2.5.1.55): INR88_RS05195 (WP_062570674.1, 284 aa)
  D-arabinose 5-phosphate + phosphoenolpyruvate + H2O = 3-deoxy-alpha-D-manno-2-octulosonate-8-phosphate + phosphate
- KdsB, CMP-2-keto-3-deoxyoctulosonic acid synthetase (COG1212; EC 2.7.7.38): INR88_RS06770 (WP_193988765.1, 251 aa)
  3-deoxy-alpha-D-manno-oct-2-ulosonate + CTP = CMP-3-deoxy-beta-D-manno-octulosonate + diphosphate
- KdtA, 3-deoxy-D-manno-octulosonic-acid transferase (COG1519; EC 2.4.99.12;EC 2.4.99.13): INR88_RS12465 (WP_062568709.1, 419 aa)
  a lipid IVA + CMP-3-deoxy-beta-D-manno-octulosonate = an alpha-Kdo-(2->6)-lipid IVA + CMP + H(+); an alpha-Kdo-(2->6)-lipid IVA + CMP-3-deoxy-beta-D-manno-octulosonate = an alpha-Kdo-(2->4)-alpha-Kdo-(2->6)-lipid IVA + CMP + H(+)
- LpxP, Palmitoleoyl-ACP: Kdo2-lipid-IV acyltransferase (COG1560; EC 2.3.1.242): INR88_RS02365 (WP_193988355.1, 308 aa)
  (9Z)-hexadecenoyl-[ACP] + alpha-Kdo-(2->4)-alpha-Kdo-(2->6)-lipid IVA (E. coli) = (9Z)-hexadecenoyl-(Kdo)2-lipid IVA (E. coli) + holo-[ACP]
